Organism: Homo sapiens

Components:
1. EPHA3 (Ephrin type-A receptor 3, UniProt P29320)
2. RIPK3 (Receptor-interacting serine/threonine-protein kinase 3, UniProt Q9Y572)

hu.MAP: huMAP3_00640.1
Evidence: machine learning method evidence used in automatic assertion (ECO:0008004)

Complex: Predicted complex EPHA3-RIPK3
Complex Portal accession: CPX-13095